Biosynthesis of various siderophores - Roseateles amylovorans
KEGG pathway roi00975
Organism: Roseateles amylovorans (Prokaryotes > Bacteria > Betaproteobacteria > Roseateles)
Derived from the reference map by orthology, which does not show that the pathway is active here.
Only part of this genome's gene assignments is listed here.
Class: Metabolism > Biosynthesis of other secondary metabolites

Reactions
* N6-Hydroxy-L-lysine => N6-Acetyl-N6-hydroxy-L-lysine. Acetyl-CoA + N6-Hydroxy-L-lysine <=> CoA + N6-Acetyl-N6-hydroxy-L-lysine (R03168, EC 2.3.1.102). Catalysed by acetyl CoA:N6-hydroxylysine acetyl transferase: N4261_14180.

Other genes on the map
* N4261_14185: lysine N(6)-hydroxylase\/L-ornithine N(5)-oxygenase family protein [K10531; EC 1.14.13.195, 1.14.13.196]
